Fatty acid degradation - Neotabrizicola shimadae
KEGG pathway nsm00071
Organism: Neotabrizicola shimadae (Prokaryotes > Bacteria > Alphaproteobacteria > Neotabrizicola)
Projected from a reference pathway through KEGG orthologs, so not all of it need apply to this organism.
Class: Metabolism > Lipid metabolism

## beta-Oxidation (module M00087, partly present)
Step 1: Palmitoyl-CoA => trans-Hexadec-2-enoyl-CoA. Palmitoyl-CoA + FAD <=> trans-Hexadec-2-enoyl-CoA + FADH2 (R01279, EC 1.3.8.7). Catalysed by acyl-CoA dehydrogenase: JO391_13110, JO391_19395.
Step 2: trans-Hexadec-2-enoyl-CoA <=> (S)-3-Hydroxyhexadecanoyl-CoA. (S)-3-Hydroxyhexadecanoyl-CoA <=> trans-Hexadec-2-enoyl-CoA + H2O (R04738, EC 4.2.1.17). Catalysed by 3-hydroxyacyl-CoA dehydrogenase / enoyl-CoA hydratase / 3-hydroxybutyryl-CoA epimerase: JO391_03070.
Step 3: (S)-3-Hydroxyhexadecanoyl-CoA <=> 3-Oxopalmitoyl-CoA. (S)-3-Hydroxyhexadecanoyl-CoA + NAD+ <=> 3-Oxopalmitoyl-CoA + NADH + H+ (R04737, EC 1.1.1.35). Catalysed by 3-hydroxyacyl-CoA dehydrogenase / enoyl-CoA hydratase / 3-hydroxybutyryl-CoA epimerase: JO391_03070; 3-hydroxyacyl-CoA dehydrogenase: JO391_04080.
Step 4: 3-Oxopalmitoyl-CoA <=> Tetradecanoyl-CoA + Acetyl-CoA. Reaction R03991. No gene is listed for this step.
Step 5: Tetradecanoyl-CoA => trans-Tetradec-2-enoyl-CoA. Tetradecanoyl-CoA + FAD <=> trans-Tetradec-2-enoyl-CoA + FADH2 (R03990, EC 1.3.8.7). Catalysed by acyl-CoA dehydrogenase: JO391_13110, JO391_19395.
Step 6: trans-Tetradec-2-enoyl-CoA <=> (S)-3-Hydroxytetradecanoyl-CoA. (S)-3-Hydroxytetradecanoyl-CoA <=> trans-Tetradec-2-enoyl-CoA + H2O (R04740, EC 4.2.1.17). Catalysed by 3-hydroxyacyl-CoA dehydrogenase / enoyl-CoA hydratase / 3-hydroxybutyryl-CoA epimerase: JO391_03070.
Step 7: (S)-3-Hydroxytetradecanoyl-CoA <=> 3-Oxotetradecanoyl-CoA. (S)-3-Hydroxytetradecanoyl-CoA + NAD+ <=> 3-Oxotetradecanoyl-CoA + NADH (R04739, EC 1.1.1.35). Catalysed by 3-hydroxyacyl-CoA dehydrogenase / enoyl-CoA hydratase / 3-hydroxybutyryl-CoA epimerase: JO391_03070; 3-hydroxyacyl-CoA dehydrogenase: JO391_04080.
Step 8: 3-Oxotetradecanoyl-CoA <=> Lauroyl-CoA + Acetyl-CoA. Reaction R03858. No gene is listed for this step.
Step 9: Lauroyl-CoA => 2-trans-Dodecenoyl-CoA. Lauroyl-CoA + FAD <=> 2-trans-Dodecenoyl-CoA + FADH2 (R03857, EC 1.3.8.7). Catalysed by acyl-CoA dehydrogenase: JO391_13110, JO391_19395.
Step 10: 2-trans-Dodecenoyl-CoA <=> (S)-3-Hydroxydodecanoyl-CoA. (S)-3-Hydroxydodecanoyl-CoA <=> 2-trans-Dodecenoyl-CoA + H2O (R04170, EC 4.2.1.17). Catalysed by 3-hydroxyacyl-CoA dehydrogenase / enoyl-CoA hydratase / 3-hydroxybutyryl-CoA epimerase: JO391_03070.
Step 11: (S)-3-Hydroxydodecanoyl-CoA <=> 3-Oxododecanoyl-CoA. (S)-3-Hydroxydodecanoyl-CoA + NAD+ <=> 3-Oxododecanoyl-CoA + NADH + H+ (R04741, EC 1.1.1.35). Catalysed by 3-hydroxyacyl-CoA dehydrogenase / enoyl-CoA hydratase / 3-hydroxybutyryl-CoA epimerase: JO391_03070; 3-hydroxyacyl-CoA dehydrogenase: JO391_04080.
Step 12: 3-Oxododecanoyl-CoA <=> Decanoyl-CoA + Acetyl-CoA. Reaction R04742. No gene is listed for this step.
Step 13: Decanoyl-CoA => trans-Dec-2-enoyl-CoA. Decanoyl-CoA + FAD <=> trans-Dec-2-enoyl-CoA + FADH2 (R04754, EC 1.3.8.7). Catalysed by acyl-CoA dehydrogenase: JO391_13110, JO391_19395.
Step 14: trans-Dec-2-enoyl-CoA <=> (S)-Hydroxydecanoyl-CoA. (S)-Hydroxydecanoyl-CoA <=> trans-Dec-2-enoyl-CoA + H2O (R04744, EC 4.2.1.17). Catalysed by 3-hydroxyacyl-CoA dehydrogenase / enoyl-CoA hydratase / 3-hydroxybutyryl-CoA epimerase: JO391_03070.
Step 15: (S)-Hydroxydecanoyl-CoA <=> 3-Oxodecanoyl-CoA. (S)-Hydroxydecanoyl-CoA + NAD+ <=> 3-Oxodecanoyl-CoA + NADH + H+ (R04743, EC 1.1.1.35). Catalysed by 3-hydroxyacyl-CoA dehydrogenase: JO391_04080.
Step 16: 3-Oxodecanoyl-CoA <=> Octanoyl-CoA + Acetyl-CoA. Reaction R03778. No gene is listed for this step.
Step 17: Octanoyl-CoA => trans-Oct-2-enoyl-CoA. Octanoyl-CoA + FAD <=> trans-Oct-2-enoyl-CoA + FADH2 (R03777, EC 1.3.8.7). Catalysed by acyl-CoA dehydrogenase: JO391_13110, JO391_19395.
Step 18: trans-Oct-2-enoyl-CoA <=> (S)-3-Hydroxyoctanoyl-CoA. (S)-3-Hydroxyoctanoyl-CoA <=> trans-Oct-2-enoyl-CoA + H2O (R04746, EC 4.2.1.17). Catalysed by 3-hydroxyacyl-CoA dehydrogenase / enoyl-CoA hydratase / 3-hydroxybutyryl-CoA epimerase: JO391_03070.
Step 19: (S)-3-Hydroxyoctanoyl-CoA <=> 3-Oxooctanoyl-CoA. (S)-3-Hydroxyoctanoyl-CoA + NAD+ <=> 3-Oxooctanoyl-CoA + NADH + H+ (R04745, EC 1.1.1.35). Catalysed by 3-hydroxyacyl-CoA dehydrogenase / enoyl-CoA hydratase / 3-hydroxybutyryl-CoA epimerase: JO391_03070; 3-hydroxyacyl-CoA dehydrogenase: JO391_04080.
Step 20: 3-Oxooctanoyl-CoA <=> Hexanoyl-CoA + Acetyl-CoA. Reaction R04747. No gene is listed for this step.
Step 21: Hexanoyl-CoA => trans-Hex-2-enoyl-CoA. Hexanoyl-CoA + FAD <=> trans-Hex-2-enoyl-CoA + FADH2 (R04751, EC 1.3.8.7). Catalysed by acyl-CoA dehydrogenase: JO391_13110, JO391_19395.
Step 22: trans-Hex-2-enoyl-CoA <=> (S)-Hydroxyhexanoyl-CoA. (S)-Hydroxyhexanoyl-CoA <=> trans-Hex-2-enoyl-CoA + H2O (R04749, EC 4.2.1.17). Catalysed by 3-hydroxyacyl-CoA dehydrogenase / enoyl-CoA hydratase / 3-hydroxybutyryl-CoA epimerase: JO391_03070.
Step 23: (S)-Hydroxyhexanoyl-CoA <=> 3-Oxohexanoyl-CoA. (S)-Hydroxyhexanoyl-CoA + NAD+ <=> 3-Oxohexanoyl-CoA + NADH + H+ (R04748, EC 1.1.1.35). Catalysed by 3-hydroxyacyl-CoA dehydrogenase / enoyl-CoA hydratase / 3-hydroxybutyryl-CoA epimerase: JO391_03070; 3-hydroxyacyl-CoA dehydrogenase: JO391_04080.
Step 24: 3-Oxohexanoyl-CoA <=> Butanoyl-CoA + Acetyl-CoA. Acetyl-CoA + Butanoyl-CoA <=> CoA + 3-Oxohexanoyl-CoA (R01177, EC 2.3.1.9). Catalysed by acetyl-CoA C-acetyltransferase: bktB (JO391_14395), JO391_14755, JO391_03085, JO391_06190.
Step 25: Butanoyl-CoA => Crotonoyl-CoA. Butanoyl-CoA + FAD <=> FADH2 + Crotonoyl-CoA (R01175, EC 1.3.8.7). Catalysed by acyl-CoA dehydrogenase: JO391_13110, JO391_19395.
Step 26: Crotonoyl-CoA <=> (S)-3-Hydroxybutanoyl-CoA. (S)-3-Hydroxybutanoyl-CoA <=> Crotonoyl-CoA + H2O (R03026, EC 4.2.1.17). Catalysed by 3-hydroxyacyl-CoA dehydrogenase / enoyl-CoA hydratase / 3-hydroxybutyryl-CoA epimerase: JO391_03070.
Step 27: (S)-3-Hydroxybutanoyl-CoA <=> Acetoacetyl-CoA. (S)-3-Hydroxybutanoyl-CoA + NAD+ <=> Acetoacetyl-CoA + NADH + H+ (R01975, EC 1.1.1.35). Catalysed by 3-hydroxyacyl-CoA dehydrogenase / enoyl-CoA hydratase / 3-hydroxybutyryl-CoA epimerase: JO391_03070; 3-hydroxyacyl-CoA dehydrogenase: JO391_04080.
Step 28: Acetoacetyl-CoA <=> Acetyl-CoA. 2 Acetyl-CoA <=> CoA + Acetoacetyl-CoA (R00238, EC 2.3.1.9). Catalysed by acetyl-CoA C-acetyltransferase: bktB, JO391_14755, JO391_03085, JO391_06190.

## Further reactions
  (S)-3-Hydroxybutanoyl-CoA <=> (R)-3-Hydroxybutanoyl-CoA (R03276, EC 5.1.2.3). Catalysed by 3-hydroxyacyl-CoA dehydrogenase / enoyl-CoA hydratase / 3-hydroxybutyryl-CoA epimerase: JO391_03070.
  Glutaryl-CoA => Crotonoyl-CoA. Glutaryl-CoA + FAD <=> FADH2 + Crotonoyl-CoA + CO2 (R02487, EC 1.3.8.6). Catalysed by glutaryl-CoA dehydrogenase: JO391_07515.
  Primary alcohol <=> Aldehyde. Primary alcohol + NAD+ <=> Aldehyde + NADH + H+ (R00623, EC 1.1.1.1). Catalysed by S-(hydroxymethyl)glutathione dehydrogenase / alcohol dehydrogenase: JO391_15525.
  Aldehyde <=> Fatty acid. Aldehyde + NAD+ + H2O <=> Fatty acid + NADH + H+ (R00631, EC 1.2.1.3). Catalysed by aldehyde dehydrogenase (NAD+): JO391_16280, JO391_10340, JO391_10905, JO391_11070.
  Fatty acid => omega-Hydroxy fatty acid. Fatty acid + Oxygen + 2 Reduced rubredoxin + 2 H+ <=> omega-Hydroxy fatty acid + 2 Oxidized rubredoxin + H2O (R01347, EC 1.14.15.3). Catalysed by alkane 1-monooxygenase: JO391_19035, JO391_08015.
  Oxidized rubredoxin => Reduced rubredoxin. 2 Reduced rubredoxin + NAD+ + H+ <=> 2 Oxidized rubredoxin + NADH (R02000, EC 1.18.1.3). Catalysed by 3-phenylpropionate/trans-cinnamate dioxygenase ferredoxin reductase component: JO391_16105, JO391_20185.
  Reduced rubredoxin + Alkane => Primary alcohol + Oxidized rubredoxin. Alkane + 2 Reduced rubredoxin + Oxygen + 2 H+ <=> 2 Oxidized rubredoxin + Primary alcohol + H2O (R02281, EC 1.14.15.3). Catalysed by alkane 1-monooxygenase: JO391_19035, JO391_08015.
